Acetyl-CoA biosynthesis in Bradymonas sediminis

Class: Metabolic intermediate biosynthesis. Proteins placed by automatic annotation (unreviewed entries).

Sub-pathway: acetyl-CoA from acetate
Step 1 of 2: acetate kinase (EC 2.7.2.1). Genes: ackA (DN745_16865, A0A2Z4FPT1)
  acetate + ATP = acetyl phosphate + ADP [RHEA:11352]
